DNA replication in Frankliniella occidentalis

Class: Genetic information processing. Proteins placed by automatic annotation (unreviewed entries).

Member: ribonucleoside-diphosphate reductase (EC 1.17.4.1). Genes: LOC113213618 (A0A6J1T4N4)
  a 2'-deoxyribonucleoside 5'-diphosphate + [thioredoxin]-disulfide + H2O = a ribonucleoside 5'-diphosphate + [thioredoxin]-dithiol [RHEA:23252]
